Pathway: Sphingolipid metabolism - Shewanella carassii
KEGG pathway scaa00600
Organism: Shewanella carassii (Prokaryotes > Bacteria > other Gammaproteobacteria > Shewanella)
Derived from the reference map by orthology, which does not show that the pathway is active here.
Only part of this genome's gene assignments is listed here.
Class: Metabolism > Lipid metabolism

Reactions
* Gangliotriaosylceramide-II3 sulfate => Lactosylceramide sulfate. Gangliotriaosylceramide-II3 sulfate + H2O <=> Lactosylceramide sulfate + N-Acetyl-D-galactosamine (R12963, EC 3.2.1.52). Catalysed by hexosaminidase: hexB (TUM17387_28180).
* Globoside => alpha-D-Galactosyl-(1->4)-beta-D-galactosyl-(1->4)-beta-D-glucosyl-(1<->1)-ceramide. alpha-D-Galactosyl-(1->4)-beta-D-galactosyl-(1->4)-beta-D-glucosyl-(1<->1)-ceramide + N-Acetyl-D-galactosamine <=> Globoside + H2O (R04184, EC 3.2.1.52). Catalysed by hexosaminidase: hexB.
* N-Acetyl-D-galactosaminyl-(N-acetylneuraminyl)-D-galactosyl-D-glucosylceramide => GM3. N-Acetyl-D-galactosaminyl-(N-acetylneuraminyl)-D-galactosyl-D-glucosylceramide + H2O <=> GM3 + N-Acetyl-D-galactosamine (R04586, EC 3.2.1.52). Catalysed by hexosaminidase: hexB.
* GA2 => Lactosylceramide. GA2 + H2O <=> Lactosylceramide + N-Acetyl-D-galactosamine (R03492, EC 3.2.1.52). Catalysed by hexosaminidase: hexB.
